EMBL GEMs Moraxella nonliquefaciens CCUG 348: Alanine and Aspartate Metabolism
Organism: Moraxella nonliquefaciens CCUG 348
5 reactions and 4 genes.
The model file names no subsystems; reactions are grouped by the subsystem or pathway that their identifiers have in BiGG, VMH, KEGG or MetaCyc, so a group may be only a fragment of its pathway.

reaction | equation | compartment | EC | gene rule | PMID
ALAR: Alanine racemase | L-Alanine ⇌ D-Alanine | cytosol | 5.1.1.1 | alr | -
ALATA_L: L-alanine transaminase | 2-Oxoglutarate + L-Alanine ⇌ L-Glutamate + Pyruvate | cytosol | 2.6.1.2 | I6G26_RS07035 | -
ASPTA: Aspartate transaminase | 2-Oxoglutarate + L-Aspartate ⇌ L-Glutamate + Oxaloacetate | cytosol | 2.6.1.1 | I6G26_RS07035 | -
ASADi: Aspartate semialdehyde dehydrogenase  irreversible | 4-Phospho-L-aspartate + H+ + Nicotinamide adenine dinucleotide phosphate - reduced → L-Aspartate 4-semialdehyde + Nicotinamide adenine dinucleotide phosphate + Phosphate | cytosol | 1.2.1.11 | asd | -
ASNN: L-asparaginase | L-Asparagine + H2O → L-Aspartate + Ammonium | cytosol | 3.5.1.38 | WP_067009325.1 | -